MapMan bin: Protein modification > lipidation > glycophosphatidylinositol (GPI) anchor addition > GPI pre-assembly > GPI N-acetylglucosamine transferase complex > component PIG-Y
Species: Vaccinium macrocarpon
Database: MapMan bin assignment (PLAZA 5.0)
Identifier: 18.3.4.1.1.6
Parent bin: Protein modification > lipidation > glycophosphatidylinositol (GPI) anchor addition > GPI pre-assembly > GPI N-acetylglucosamine transferase complex

Genes assigned to this bin (1):
- vmacro04125
